Gut microbiome atlas model msp_0511: Lipoic acid metabolism
Organism: unclassified Muribaculaceae (metagenomic species pangenome msp_0511)
3 reactions.
The model file names no subsystems; reactions are grouped by the subsystem or pathway that their identifiers have in BiGG, VMH, KEGG or MetaCyc, so a group may be only a fragment of its pathway.

1. ATP:lipoate adenylyltransferase (rxn07584), EC 2.7.7.63
   ATP + H+ + Lipoate <=> PPi + Lipoyl-AMP  (cytosol)

2. rxn07585, EC 2.7.7.63
   Lipoyl-AMP + Apoprotein => AMP + H+ + Protein N6-(lipoyl)lysine  (cytosol)

3. protein N6-(octanoyl)lysine:sulfur sulfurtransferase (rxn14033), EC 2.8.1.8
   2 S-Adenosyl-L-methionine + 2 S + Protein N6-(octanoyl)lysine => 2 L-Methionine + 2 5'-Deoxyadenosine + Protein N6-(lipoyl)lysine  (cytosol)